MapMan bin: Phytohormone action > signalling peptides > NCRP (non-cysteine-rich-peptide) category > phytosulfokine activity > pythosulfokine precursor polypeptide (PSK)
Species: Amborella trichopoda
Database: MapMan bin assignment (PLAZA 5.0)
Identifier: 11.10.1.2.1
Parent bin: Phytohormone action > signalling peptides > NCRP (non-cysteine-rich-peptide) category > phytosulfokine activity

Genes assigned to this bin (2):
- ATR0739G092
- ATR0820G192
